Glycine biosynthesis in Paenibacillus albiflavus

Class: Amino-acid biosynthesis. Proteins placed by automatic annotation (unreviewed entries).

Sub-pathway: glycine from L-serine
Step 1 of 1: glycine hydroxymethyltransferase (EC 2.1.2.1). Genes: glyA (E0485_23825, A0A4R4DXH8)
  (6R)-5,10-methylene-5,6,7,8-tetrahydrofolate + glycine + H2O = (6S)-5,6,7,8-tetrahydrofolate + L-serine [RHEA:15481]
